EMBL GEMs Shimwellia blattae DSM 4481 NBRC 105725: Transport, extracellular
Organism: Shimwellia blattae DSM 4481 NBRC 105725
60 reactions and 54 genes.
The model file names no subsystems; reactions are grouped by the subsystem or pathway that their identifiers have in BiGG, VMH, KEGG or MetaCyc, so a group may be only a fragment of its pathway.

- 4-Aminobutanoate [extracellular space] + H+ [extracellular space] <=> 4-Aminobutanoate [cytosol] + H+ [cytosol]. 4 aminobutyrate reversible transport in via proton symport, encoded by WP_002442794.1.
- Acetaldehyde [extracellular space] <=> Acetaldehyde [cytosol]. Acetaldehyde reversible transport, spontaneous (no gene).
- Phosphoenolpyruvate [cytosol] + N-Acetyl-D-mannosamine [extracellular space] => N-Acetyl-D-mannosamine 6-phosphate [cytosol] + Pyruvate [cytosol]. N-acetyl-D-mannosamine transport via PTS, encoded by WP_002441228.1 and WP_002441230.1 and WP_002445079.1 and WP_002445082.1 and WP_002445084.1.
- H+ [extracellular space] + Pyruvate [extracellular space] <=> H+ [cytosol] + Pyruvate [cytosol]. Pyruvate transport in via proton symport, encoded by WP_002444076.1.
- N-Acetylneuraminate [extracellular space] + H+ [extracellular space] => N-Acetylneuraminate [cytosol] + H+ [cytosol]. N-acetylneuraminate proton symport, encoded by WP_002440949.1.
- Adenine [extracellular space] + H+ [extracellular space] => Adenine [cytosol] + H+ [cytosol]. Adenine transport in via proton symport, encoded by WP_002442531.1.
- 2-Oxoglutarate [extracellular space] + H+ [extracellular space] <=> 2-Oxoglutarate [cytosol] + H+ [cytosol]. 2 oxoglutarate reversible transport via symport, encoded by WP_002441462.1.
- L-Alanine [extracellular space] + H+ [extracellular space] <=> L-Alanine [cytosol] + H+ [cytosol]. L alanine reversible transport via proton symport, encoded by WP_002441648.1 or WP_002464183.1.
- L-Aspartate [extracellular space] + 2 H+ [extracellular space] => L-Aspartate [cytosol] + 2 H+ [cytosol]. Aspartate transport via proton symport (2 H), encoded by WP_002440632.1.
- L-Aspartate [extracellular space] + 3 H+ [extracellular space] => L-Aspartate [cytosol] + 3 H+ [cytosol]. L-asparate transport via proton symport (3 H), encoded by WP_002445273.1.
- Benzoate [extracellular space] <=> Benzoate [cytosol]. Benzoate transport (diffusion), spontaneous (no gene).
- 1,5-Diaminopentane [cytosol] + H+ [extracellular space] + L-Lysine [extracellular space] => H+ [cytosol] + L-Lysine [cytosol] + 1,5-Diaminopentane [extracellular space]. Lysine/Cadaverine antiporter, encoded by WP_002441076.1.
- Choline [extracellular space] + H+ [extracellular space] <=> Choline [cytosol] + H+ [cytosol]. Choline transport via proton symport, encoded by WP_002439920.1 or WP_002445574.1.
- CO2 [extracellular space] <=> CO2 [cytosol]. CO2 transporter via diffusion, spontaneous (no gene).
- Gamma-butyrobetaine [cytosol] + L-Carnitine [extracellular space] => L-Carnitine [cytosol] + Gamma-butyrobetaine [extracellular space]. Carnitine/butyrobetaine antiporter, encoded by WP_002464137.1.
- Deoxyadenosine [extracellular space] + H+ [extracellular space] => Deoxyadenosine [cytosol] + H+ [cytosol]. Deoxyadenosine transport in via proton symport, encoded by WP_002439425.1 or WP_002441197.1.
- Deoxycytidine [extracellular space] + H+ [extracellular space] => Deoxycytidine [cytosol] + H+ [cytosol]. Deoxycytidine transport in via proton symport, encoded by WP_002439425.1 or WP_002441197.1.
- H+ [extracellular space] + D-Lactate [extracellular space] <=> H+ [cytosol] + D-Lactate [cytosol]. D lactate transport via proton symport, encoded by WP_002439135.1 or WP_002442154.1.
- Deoxyuridine [extracellular space] + H+ [extracellular space] => Deoxyuridine [cytosol] + H+ [cytosol]. Deoxyuridine transport in via proton symport, encoded by WP_002439425.1 or WP_002441197.1.
- Formate [extracellular space] <=> Formate [cytosol]. Formate transport via diffusion, encoded by WP_081489161.1.
- Phosphoenolpyruvate [cytosol] + D-Fructose [extracellular space] => D-Fructose 6-phosphate [cytosol] + Pyruvate [cytosol]. Fructose transport via PEP:Pyr PTS (f6p generating), encoded by WP_002441228.1 and WP_002441230.1 and WP_002445079.1 and WP_002445082.1 and WP_002445084.1.
- Fumarate [extracellular space] + 2 H+ [extracellular space] => Fumarate [cytosol] + 2 H+ [cytosol]. Fumarate transport via proton symport (2 H), encoded by WP_002440632.1.
- Fumarate [extracellular space] + 3 H+ [extracellular space] => Fumarate [cytosol] + 3 H+ [cytosol]. Fumarate transport via proton symport (3 H), encoded by WP_002439144.1 or WP_002445273.1.
- D-Glucose [extracellular space] + H+ [extracellular space] => D-Glucose [cytosol] + H+ [cytosol]. D-glucose transport in via proton symport, encoded by WP_002443356.1.
- D-Glyceraldehyde [extracellular space] <=> D-Glyceraldehyde [cytosol]. Glyceraldehyde facilitated diffusion, encoded by WP_014716261.1.
- Glycolate [extracellular space] + H+ [extracellular space] <=> Glycolate [cytosol] + H+ [cytosol]. Glycolate transport via proton symport, reversible, encoded by WP_002439135.1.
- Glycerol [cytosol] <=> Glycerol [extracellular space]. Glycerol transport via channel, encoded by WP_014716261.1.
- Glycine [extracellular space] + H+ [extracellular space] <=> Glycine [cytosol] + H+ [cytosol]. Glycine reversible transport via proton symport, encoded by WP_002439920.1 or WP_002441648.1 or WP_002464183.1.
- Guanine [extracellular space] + H+ [extracellular space] => Guanine [cytosol] + H+ [cytosol]. Guanine reversible transport via proton symport, encoded by WP_002442531.1.
- H2O [extracellular space] <=> H2O [cytosol]. H2O transport via diffusion, encoded by WP_002439505.1 (can also be spontaneous).
- Hydrogen sulfide [extracellular space] <=> Hydrogen sulfide [cytosol]. H2St, spontaneous (no gene).
- H+ [extracellular space] + Indole [extracellular space] <=> H+ [cytosol] + Indole [cytosol]. Indole transport via proton symport, reversible, encoded by WP_002441963.1.
- H+ [extracellular space] + Potassium [extracellular space] => H+ [cytosol] + Potassium [cytosol]. Potassium reversible transport  via proton symport, encoded by WP_002443318.1 or WP_002444264.1.
- H+ [extracellular space] + Lactose [extracellular space] <=> H+ [cytosol] + Lactose [cytosol]. Lactose transport via proton symport, encoded by WP_002443602.1.
- H+ [extracellular space] + L-Lactate [extracellular space] <=> H+ [cytosol] + L-Lactate [cytosol]. L lactate reversible transport via proton symport, encoded by WP_002439135.1 or WP_002444076.1.
- H+ [extracellular space] + L-Lysine [extracellular space] => H+ [cytosol] + L-Lysine [cytosol]. L lysine reversible transport via proton symport, encoded by WP_014715938.1.
- 2 H+ [extracellular space] + L-Malate [extracellular space] => 2 H+ [cytosol] + L-Malate [cytosol]. Malate transport via proton symport (2 H), encoded by WP_002440632.1.
- 3 H+ [extracellular space] + L-Malate [extracellular space] => 3 H+ [cytosol] + L-Malate [cytosol]. Malate transport via proton symport (3 H), encoded by WP_002445273.1.
- ATP [cytosol] + H2O [cytosol] + Maltopentaose [extracellular space] => ADP [cytosol] + H+ [cytosol] + Maltopentaose [cytosol] + Phosphate [cytosol]. Maltopentaose transport via ABC system, encoded by WP_002445225.1 and WP_002445228.1 and WP_002445229.1 and WP_002445231.1 and WP_002445232.1.
- ATP [cytosol] + H2O [cytosol] + Maltotetraose [extracellular space] => ADP [cytosol] + H+ [cytosol] + Maltotetraose [cytosol] + Phosphate [cytosol]. Maltotetraose transport via ABC system (EC 3.6.3), encoded by WP_002445225.1 and WP_002445228.1 and WP_002445229.1 and WP_002445231.1 and WP_002445232.1.
- Sodium [cytosol] + H+ [extracellular space] => H+ [cytosol] + Sodium [extracellular space]. Sodium proton antiporter  HNA is 11, encoded by WP_002441032.1 or WP_002441496.1 or WP_002442265.1 or WP_002443924.1.
- 2 Sodium [cytosol] + 3 H+ [extracellular space] => 3 H+ [cytosol] + 2 Sodium [extracellular space]. Sodium proton antiporter (H:NA is 1.5), encoded by WP_002443933.1.
- Ammonium [extracellular space] <=> Ammonium [cytosol]. Ammonia reversible transport, encoded by WP_002438958.1 (can also be spontaneous).
- O2 [extracellular space] <=> O2 [cytosol]. O2 transport  diffusion, spontaneous (no gene).
- H+ [extracellular space] + Phosphate [extracellular space] <=> H+ [cytosol] + Phosphate [cytosol]. Phosphate reversible transport via symport, encoded by WP_002440598.1.
- Sodium [extracellular space] + (R)-Pantothenate [extracellular space] <=> Sodium [cytosol] + (R)-Pantothenate [cytosol]. Pantothenate sodium symporter, encoded by WP_002442121.1.
- H+ [extracellular space] + L-Proline [extracellular space] <=> H+ [cytosol] + L-Proline [cytosol]. L proline reversible transport via proton symport, encoded by WP_002440035.1 or WP_002444554.1.
- Sodium [extracellular space] + L-Proline [extracellular space] => Sodium [cytosol] + L-Proline [cytosol]. Na+/Proline-L symporter, encoded by WP_002439643.1 or WP_002444554.1.
- Ornithine [cytosol] + Putrescine [extracellular space] <=> Putrescine [cytosol] + Ornithine [extracellular space]. Putrescine/ornithine antiporter, encoded by WP_002441750.1.
- H+ [extracellular space] + Putrescine [extracellular space] => H+ [cytosol] + Putrescine [cytosol]. Putrescine transport in via proton symport, reversible, encoded by WP_002441750.1.
- Sodium [extracellular space] + L-Serine [extracellular space] => Sodium [cytosol] + L-Serine [cytosol]. L-serine via sodium symport, encoded by WP_002441884.1.
- 2 Sodium [extracellular space] + Sulfate [extracellular space] => 2 Sodium [cytosol] + Sulfate [cytosol]. SO4t4 2, encoded by WP_002439762.1.
- Spermidine [cytosol] + H+ [extracellular space] => H+ [cytosol] + Spermidine [extracellular space]. Spermidine transport out via proton antiport, encoded by WP_002440196.1.
- 2 H+ [extracellular space] + Succinate [extracellular space] => 2 H+ [cytosol] + Succinate [cytosol]. Succinate transport via proton symport (2 H), encoded by WP_002440632.1.
- H+ [extracellular space] + Succinate [extracellular space] <=> H+ [cytosol] + Succinate [cytosol]. Succinate transport via proton symport, encoded by WP_002440321.1.
- 3 H+ [extracellular space] + Succinate [extracellular space] => 3 H+ [cytosol] + Succinate [cytosol]. Succintate transport via proton symport (3 H), encoded by WP_002445273.1.
- Sodium [extracellular space] + L-Threonine [extracellular space] => Sodium [cytosol] + L-Threonine [cytosol]. L-threonine  via sodium symport, encoded by WP_002441884.1.
- Urea [extracellular space] <=> Urea [cytosol]. Urea transport via facilitate diffusion, encoded by WP_014716261.1.
- H+ [extracellular space] + Uridine [extracellular space] => H+ [cytosol] + Uridine [cytosol]. Uridine transport in via proton symport, encoded by WP_002439425.1 or WP_002441197.1 or WP_002441211.1.
- H+ [extracellular space] + Xanthosine [extracellular space] <=> H+ [cytosol] + Xanthosine [cytosol]. Xanthosine transport in via proton symport, encoded by WP_002441211.1.